Organism: Daucus carota
Source: MapMan bin assignment (PLAZA 5.0)

Genes assigned to this bin (2):
- DCAR_005883
- DCAR_007361

MapMan bin: Protein translocation > nucleus > nucleocytoplasmic transport > Ran-activation accessory protein (RanBP1)
Identifier: 23.5.1.5
Parent bin: Protein translocation > nucleus > nucleocytoplasmic transport
